# Alanine, aspartate and glutamate metabolism - Leptidea sinapis (Wood White)
KEGG pathway lsin00250
Organism: Leptidea sinapis (Wood White) (Eukaryotes > Animals > Insects > Lepidoptera)
Derived from the reference map by orthology, which does not show that the pathway is active here.
Class: Metabolism > Amino acid metabolism

GABA (gamma-Aminobutyrate) shunt (module M00027, complete in this genome):
1. L-Glutamate => 4-Aminobutanoate. L-Glutamate <=> 4-Aminobutanoate + CO2 (R00261, EC 4.1.1.15). Catalysed by glutamate decarboxylase: Gad1 (126975387).
2. 4-Aminobutanoate <=> Succinate semialdehyde. 4-Aminobutanoate + 2-Oxoglutarate <=> Succinate semialdehyde + L-Glutamate (R01648, EC 2.6.1.19). Catalysed by 4-aminobutyrate aminotransferase / (S)-3-amino-2-methylpropionate transaminase: Gabat (126965029).
3. Succinate semialdehyde => Succinate. Succinate semialdehyde + NAD+ + H2O <=> Succinate + NADH + H+ (R00713, EC 1.2.1.24). Catalysed by succinate-semialdehyde dehydrogenase: Ssadh (126975312).

Further reactions:
  L-Glutamate <=> Ammonia + 2-Oxoglutarate. L-Glutamate + NAD+ + H2O <=> 2-Oxoglutarate + Ammonia + NADH + H+ (R00243, EC 1.4.1.3). Catalysed by glutamate dehydrogenase (NAD(P)+): Gdh (126965772).
  L-Glutamine + 2-Oxoglutarate => L-Glutamate. 2 L-Glutamate + NAD+ <=> L-Glutamine + 2-Oxoglutarate + NADH + H+ (R00093, EC 1.4.1.14). Catalysed by glutamate synthase (NADH): Gogat (126973096).
  L-Glutamate <=> Ammonia + 2-Oxoglutarate. L-Glutamate + NADP+ + H2O <=> 2-Oxoglutarate + Ammonia + NADPH + H+ (R00248, EC 1.4.1.3). Catalysed by glutamate dehydrogenase (NAD(P)+): Gdh.
  L-Glutamate => L-Glutamine. ATP + L-Glutamate + Ammonia <=> ADP + Orthophosphate + L-Glutamine (R00253, EC 6.3.1.2). Catalysed by glutamine synthetase: 126974960, 126974961, 126977116, 126978509, 126978510.
  L-Glutamine => Ammonia + L-Glutamate. L-Glutamine + H2O <=> L-Glutamate + Ammonia (R00256, EC 3.5.1.2, 6.3.5.5). Catalysed by glutaminase: GLS (126976768); carbamoyl-phosphate synthase / aspartate carbamoyltransferase / dihydroorotase: rudimentary (126964950).
  L-Glutamine => Carbamoyl phosphate. 2 ATP + L-Glutamine + HCO3- + H2O <=> 2 ADP + Orthophosphate + L-Glutamate + Carbamoyl phosphate (R00575, EC 6.3.5.5). Catalysed by carbamoyl-phosphate synthase / aspartate carbamoyltransferase / dihydroorotase: rudimentary.
  2-Oxoglutaramate => 2-Oxoglutarate. 2-Oxoglutaramate + H2O <=> 2-Oxoglutarate + Ammonia (R00269, EC 3.5.1.3). Catalysed by omega-amidase: 126968829.
  L-Glutamine => D-Glucosamine 6-phosphate. L-Glutamine + D-Fructose 6-phosphate <=> L-Glutamate + D-Glucosamine 6-phosphate (R00768, EC 2.6.1.16). Catalysed by glutamine---fructose-6-phosphate transaminase (isomerizing): 126971201.
  L-Glutamine => 5-Phosphoribosylamine. 5-Phosphoribosylamine + Diphosphate + L-Glutamate <=> L-Glutamine + 5-Phospho-alpha-D-ribose 1-diphosphate + H2O (R01072, EC 2.4.2.14). Catalysed by amidophosphoribosyltransferase: 126964646.
  (S)-1-Pyrroline-5-carboxylate <=> L-Glutamate. (S)-1-Pyrroline-5-carboxylate + NAD+ + 2 H2O <=> L-Glutamate + NADH + H+ (R00707, EC 1.2.1.88). Catalysed by 1-pyrroline-5-carboxylate dehydrogenase: P5CDh1 (126964512).
  (S)-1-Pyrroline-5-carboxylate <=> L-Glutamate. (S)-1-Pyrroline-5-carboxylate + NADP+ + 2 H2O <=> L-Glutamate + NADPH + H+ (R00708, EC 1.2.1.88). Catalysed by 1-pyrroline-5-carboxylate dehydrogenase: P5CDh1.
  L-Alanine <=> Pyruvate. L-Alanine + 2-Oxoglutarate <=> Pyruvate + L-Glutamate (R00258, EC 2.6.1.2). Catalysed by alanine transaminase: 126966813.
  L-Alanine => Pyruvate. L-Alanine + Glyoxylate <=> Pyruvate + Glycine (R00369, EC 2.6.1.44). Catalysed by alanine-glyoxylate transaminase / (R)-3-amino-2-methylpropionate-pyruvate transaminase: 126965340; alanine-glyoxylate transaminase / serine-glyoxylate transaminase / serine-pyruvate transaminase: Agxt (126976502).
  2-Oxosuccinamate => Oxaloacetate. 2-Oxosuccinamate + H2O <=> Oxaloacetate + Ammonia (R00348, EC 3.5.1.3). Catalysed by omega-amidase: 126968829.
  L-Aspartate <=> Oxaloacetate. L-Aspartate + 2-Oxoglutarate <=> Oxaloacetate + L-Glutamate (R00355, EC 2.6.1.1). Catalysed by aspartate aminotransferase, cytoplasmic: Got1 (126979439); aspartate aminotransferase, mitochondrial: Got2 (126969248).
  D-Aspartate => Oxaloacetate. D-Aspartate + H2O + Oxygen <=> Oxaloacetate + Ammonia + Hydrogen peroxide (R00359, EC 1.4.3.1). Catalysed by D-aspartate oxidase: Daao1 (126976019).
  L-Asparagine => L-Aspartate. L-Asparagine + H2O <=> L-Aspartate + Ammonia (R00485, EC 3.5.1.1). Catalysed by L-asparaginase / beta-aspartyl-peptidase: 126979236.
  L-Aspartate <=> L-Asparagine. ATP + L-Aspartate + L-Glutamine + H2O <=> AMP + Diphosphate + L-Asparagine + L-Glutamate (R00578, EC 6.3.5.4). Catalysed by asparagine synthase (glutamine-hydrolysing): AsnS (126968130).
  L-Aspartate => N6-(1,2-Dicarboxyethyl)-AMP. GTP + IMP + L-Aspartate <=> GDP + Orthophosphate + N6-(1,2-Dicarboxyethyl)-AMP (R01135, EC 6.3.4.4). Catalysed by adenylosuccinate synthase: Adss (126964870).
  N6-(1,2-Dicarboxyethyl)-AMP => Fumarate. N6-(1,2-Dicarboxyethyl)-AMP <=> Fumarate + AMP (R01083, EC 4.3.2.2). Catalysed by adenylosuccinate lyase: Adsl (126978579).
  L-Aspartate => N-Carbamoyl-L-aspartate. Carbamoyl phosphate + L-Aspartate <=> Orthophosphate + N-Carbamoyl-L-aspartate (R01397, EC 2.1.3.2). Catalysed by carbamoyl-phosphate synthase / aspartate carbamoyltransferase / dihydroorotase: rudimentary.
  L-Aspartate => N-(L-Arginino)succinate. ATP + L-Citrulline + L-Aspartate <=> AMP + Diphosphate + N-(L-Arginino)succinate (R01954, EC 6.3.4.5). Catalysed by argininosuccinate synthase: Ass (126971757).
  N-(L-Arginino)succinate => Fumarate. N-(L-Arginino)succinate <=> Fumarate + L-Arginine (R01086, EC 4.3.2.1). Catalysed by argininosuccinate lyase: Argl (126970736).

Compounds on the reference map, across all species:
Ammonia; Pyruvate; L-Glutamate; 2-Oxoglutarate; Oxaloacetate; L-Alanine; Succinate; L-Aspartate; L-Glutamine; Fumarate; L-Asparagine; Citrate; Carbamoyl phosphate; Succinate semialdehyde; 4-Aminobutanoate; D-Glucosamine 6-phosphate; D-Aspartate; N-Carbamoyl-L-aspartate; 2-Oxoglutaramate; N-Acetyl-L-aspartate; 2-Oxosuccinamate; 5-Phosphoribosylamine; N-(L-Arginino)succinate; N6-(1,2-Dicarboxyethyl)-AMP; (S)-1-Pyrroline-5-carboxylate; N-Acetylaspartylglutamate; beta-Citryl-L-glutamate; N-Acetylaspartylglutamylglutamate

Modules complete in this genome:
  GABA (gamma-Aminobutyrate) shunt (M00027)

Related pathways:
  Glycolysis / Gluconeogenesis; Citrate cycle (TCA cycle); Arginine biosynthesis; Purine metabolism; Pyrimidine metabolism; Glycine, serine and threonine metabolism; Arginine and proline metabolism; Histidine metabolism; beta-Alanine metabolism; D-Amino acid metabolism; Glutathione metabolism; Amino sugar and nucleotide sugar metabolism; Pyruvate metabolism; Glyoxylate and dicarboxylate metabolism; Butanoate metabolism; Nicotinate and nicotinamide metabolism; Pantothenate and CoA biosynthesis; Porphyrin metabolism; Nitrogen metabolism
